MapMan bin: Redox homeostasis > thiol-based redox regulation > peroxiredoxin activities
Species: Setaria viridis
Database: MapMan bin assignment (PLAZA 5.0)
Identifier: 10.4.2
Parent bin: Redox homeostasis > thiol-based redox regulation
Child terms with annotated genes: Redox homeostasis > thiol-based redox regulation > peroxiredoxin activities > typical 2-Cys peroxiredoxin (2-CysPrx) (1); Redox homeostasis > thiol-based redox regulation > peroxiredoxin activities > atypical 2-Cys peroxiredoxin (PrxQ) (1); Redox homeostasis > thiol-based redox regulation > peroxiredoxin activities > 1-Cys peroxiredoxin (1-CysPrx) (1); Redox homeostasis > thiol-based redox regulation > peroxiredoxin activities > type-2 peroxiredoxin (PrxII) (4)

Redox homeostasis > thiol-based redox regulation > peroxiredoxin activities > typical 2-Cys peroxiredoxin (2-CysPrx) (1):
- LOC117856596 (2-Cys peroxiredoxin BAS1, chloroplastic)

Redox homeostasis > thiol-based redox regulation > peroxiredoxin activities > atypical 2-Cys peroxiredoxin (PrxQ) (1):
LOC117851422

Redox homeostasis > thiol-based redox regulation > peroxiredoxin activities > 1-Cys peroxiredoxin (1-CysPrx) (1):
LOC117845850

Redox homeostasis > thiol-based redox regulation > peroxiredoxin activities > type-2 peroxiredoxin (PrxII) (4):
- LOC117851388 (peroxiredoxin-2E-2, chloroplastic)
- LOC117851367 (peroxiredoxin-2E-1, chloroplastic)
- LOC117857428 (peroxiredoxin-2C)
- LOC117857849 (peroxiredoxin-2F, mitochondrial)
